FAD biosynthesis in Methylocaldum marinum

Class: Cofactor biosynthesis. Proteins placed by automatic annotation (unreviewed entries).

Sub-pathway: FAD from FMN
Step 1 of 1: FAD synthase (EC 2.7.7.2); riboflavin kinase (EC 2.7.1.26). Genes: sS8_3409 (A0A250KUQ4)
  FMN + ATP + H(+) = FAD + diphosphate [RHEA:17237]
  riboflavin + ATP = FMN + ADP + H(+) [RHEA:14357]
